CTP biosynthesis via salvage pathway in Weissella soli

Class: Pyrimidine metabolism. Proteins placed by automatic annotation (unreviewed entries).

Sub-pathway: CTP from cytidine
Step 1 of 3: uridine/cytidine kinase (EC 2.7.1.48). Genes: udk (DFP99_0243, A0A288Q8U8)
  cytidine + ATP = CMP + ADP + H(+) [RHEA:24674]
  uridine + ATP = UMP + ADP + H(+) [RHEA:16825]
